# Fanconi anemia pathway - Tachysurus fulvidraco (yellow catfish)
KEGG pathway tfd03460
Organism: Tachysurus fulvidraco (yellow catfish) (Eukaryotes > Animals > Fishes > Siluriformes)
The steps and any description are KEGG's general ones. This genome's genes are matched to them by orthology.
Class: Genetic Information Processing > Replication and repair

The Fanconi anemia pathway is required for the efficient repair of damaged DNA, especially interstrand cross-links (ICLs). DNA ICL is directly recognized by FANCM and associated proteins, that recruit the FA core complex. The FA core complex monoubiquitinates FANCD2 and FANCI. The monoubiquitinated FANCD2/FANCI becomes an active form and interacts with a series of DNA repair proteins and facilitates downstream repair pathways. Fanconi anemia is caused by mutations in one of at least 13 FA genes and is characterized by congenital growth abnormalities, bone marrow failure and cancer predisposition.

[Interactions and regulation (reference wiring, genes placed by orthology)]
  The complex of 113639051 [ATRIP] + atr phosphorylates fancm, fanca, fancg and fanci.
  fancm binds faap24 and cenps/cenpx.
  faap24 binds telo2.
  telo2 activates atr.
  atr phosphorylates 113662646 [BRCA1].
  The complex of usp1 + wdr48b/wdr48a inhibits fancl.
  The complex of fancm + fancg + fancl + faap100 + fanca + ube2t + cenps/cenpx + fancc + faap24 + hes1/hes4 + fance + fancf ubiquitinates fanci and fancd2.
  fancd2 activates brca2 and fan1.
  brca2 activates rad51.
  fan1 activates the complex of mlh1 + pms2.
  The complex of blm + rmi1 + rmi2 + top3a/top3b binds fancm and rpa1 group (rpa1, rpa2, rpa3, 113654688 [RFA2]).
  brip1 binds the complex of palb2 + brca2.
  brip1 activates the complex of mlh1 + pms2.
  The complex of palb2 + brca2 activates rad51c.

[Genes]
  mus81 (113635178): crossover junction endonuclease MUS81 [K08991; EC 3.1.22.-]
  fancl (113636319): E3 ubiquitin-protein ligase FANCL [K10606; EC 2.3.2.27]
  ercc4 (113637160): DNA repair endonuclease XPF [K10848; EC 3.1.-.-]
  pms2 (113637163): mismatch repair endonuclease PMS2 isoform X2 [K10858]
  polk (113637552): DNA polymerase kappa [K03511; EC 2.7.7.7]
  atr (113638499): serine/threonine-protein kinase ATR isoform X1 [K06640; EC 2.7.11.1]
  faap100 (113639035): Fanconi anemia core complex-associated protein 100 [K10993]
  113639051: ATR-interacting protein isoform X1 [K10905]
  faap24 (113639192): Fanconi anemia core complex-associated protein 24 [K10898]
  ercc1 (113639736): DNA excision repair protein ERCC-1 [K10849]
  palb2 (113640290): partner and localizer of BRCA2 isoform X1 [K10897]
  hes1 (113640716): hairy-related 6 [K06054]
  ube2t (113641936): ubiquitin-conjugating enzyme E2 T [K13960; EC 2.3.2.23]
  cenps (113643024): centromere protein S [K11511]
  fancd2 (113643144): Fanconi anemia group D2 protein [K10891]
  usp1 (113643232): ubiquitin carboxyl-terminal hydrolase 1 isoform X1 [K11832; EC 3.4.19.12]
  rpa1 (113643510): replication protein A 70 kDa DNA-binding subunit [K07466]
  brip1 (113643762): Fanconi anemia group J protein isoform X1 [K15362; EC 5.6.2.3]
  top3a (113643970): DNA topoisomerase 3-alpha isoform X1 [K03165; EC 5.6.2.1]
  wdr48b (113644060): WD repeat-containing protein 48 isoform X1 [K15361]
  rpa2 (113644653): replication protein A 32 kDa subunit isoform X2 [K10739]
  wdr48a (113644688): WD repeat-containing protein 48a isoform X1 [K15361]
  telo2 (113644866): telomere length regulation protein TEL2 homolog isoform X1 [K11137]
  mlh1 (113644982): DNA mismatch repair protein Mlh1 isoform X1 [K08734]
  eme1 (113648463): crossover junction endonuclease EME1 [K10882; EC 3.1.22.-]
  brca2 (113649412): breast cancer type 2 susceptibility protein isoform X1 [K08775]
  rad51c (113650273): DNA repair protein RAD51 homolog 3 [K10870]
  fancm (113651228): Fanconi anemia group M protein isoform X2 [K10896]
  rad51 (113651700): DNA repair protein RAD51 homolog 1 isoform X1 [K04482]
  fanca (113651932): Fanconi anemia group A protein isoform X1 [K10888]
  blm (113652558): Bloom syndrome protein homolog isoform X1 [K10901; EC 5.6.2.4]
  fan1 (113652758): fanconi-associated nuclease 1 [K15363; EC 3.1.21.-, 3.1.4.1]
  top3b (113653296): DNA topoisomerase 3-beta-1 [K03165; EC 5.6.2.1]
  fancg (113653324): Fanconi anemia group G protein [K10894]
  rev1 (113654504): DNA repair protein REV1 isoform X3 [K03515; EC 2.7.7.-]
  113654688: replication protein A 32 kDa subunit-like isoform X1 [K10739]
  polh (113655222): DNA polymerase eta [K03509; EC 2.7.7.7]
  rmi1 (113656092): recQ-mediated genome instability protein 1 [K10990]
  fance (113656291): Fanconi anemia group E protein [K10892]
  fancc (113656336): Fanconi anemia group C protein [K10890]
  poli (113656755): DNA polymerase iota isoform X1 [K03510; EC 2.7.7.7]
  slx4 (113657012): structure-specific endonuclease subunit SLX4 [K10484]
  slx1b (113657593): structure-specific endonuclease subunit SLX1 [K15078; EC 3.6.1.-]
  hes4 (113658083): hairy-related 9 [K06054]
  rpa3 (113658991): replication protein A 14 kDa subunit [K10740]
  cenpx (113659242): centromere protein X isoform X2 [K15360]
  fancf (113660018): Fanconi anemia group F protein [K10893]
  fanci (113660105): Fanconi anemia group I protein isoform X2 [K10895]
  rmi2 (113660402): recQ-mediated genome instability protein 2 [K15365]
  rev3l (113661149): DNA polymerase zeta catalytic subunit isoform X2 [K02350; EC 2.7.7.7]
  113662646: breast cancer type 1 susceptibility protein homolog isoform X1 [K10605; EC 2.3.2.27]
  poln (113663116): DNA polymerase nu [K16618; EC 2.7.7.7]

[Related pathways]
  Mismatch repair; Homologous recombination
